Pathway: Starch and sucrose metabolism - Halopseudomonas aestusnigri
KEGG pathway haes00500
Organism: Halopseudomonas aestusnigri (Prokaryotes > Bacteria > other Gammaproteobacteria > Halopseudomonas)
Genes are placed on KEGG's reference pathway by orthology. The organism may not use every step.
Class: Metabolism > Carbohydrate metabolism

[Reactions]
D-Glucose 1-phosphate => UDP-glucose. UTP + D-Glucose 1-phosphate <=> Diphosphate + UDP-glucose (R00289, EC 2.7.7.9). Catalysed by UTP--glucose-1-phosphate uridylyltransferase: galU (LO767_04885).
D-Glucose 1-phosphate <=> D-Glucose 6-phosphate (R08639, EC 5.4.2.2). Catalysed by phosphomannomutase / phosphoglucomutase: LO767_15755.
D-Glucose 6-phosphate <=> D-Fructose 6-phosphate (R00771, EC 5.3.1.9). Catalysed by glucose-6-phosphate isomerase: pgi (LO767_04895).
